# Cytoskeleton organisation > actin and tubulin folding > Prefoldin co-chaperone complex > component PFD1

Organism: Zea mays
Source: MapMan bin assignment (PLAZA 5.0)

Genes assigned to this bin (1):
- LOC100282212 (uncharacterized LOC100282212)

Identifier: 20.3.2.1
Parent bin: Cytoskeleton organisation > actin and tubulin folding > Prefoldin co-chaperone complex
